Proline biosynthesis in Desulfatibacillum aliphaticivorans AK-1

Genome GCF_000021905.1 (Thermodesulfobacteriota); 3 of 4 orthologous groups present.

- ProB, Glutamate 5-kinase (COG0263; EC 2.7.2.11): DALK_RS21215 (WP_015948850.1, 396 aa)
- ProA, Gamma-glutamyl phosphate reductase (COG0014; EC 1.2.1.41): DALK_RS21220 (WP_015948851.1, 418 aa)
- ProC, Pyrroline-5-carboxylate reductase (COG0345; EC 1.5.1.2): DALK_RS17860 (WP_015948207.1, 281 aa)
Not found in this genome: OCDMu (COG2423)
